Subunit: HS3ST2
Organism: Homo sapiens

Predicted complexes listed under this subunit:
HS3ST2, HS3ST4 [hu.MAP3]
HS3ST6, HS3ST2, HS3ST4 [hu.MAP3]